Sphingolipid metabolism in Harpegnathos saltator

Class: Lipid metabolism. Proteins placed by automatic annotation (unreviewed entries).

Member. Genes: EAI_07243 (E2C5U9)
  sphinganine + octadecanoyl-CoA = N-(octadecanoyl)-sphinganine + CoA + H(+) [RHEA:36547]
Member. Genes: EAI_13233 (E2BSI3)
  UDP-alpha-D-xylose + an N-acylsphing-4-enine = a beta-D-xylosyl-(1<->1')-N-acylsphing-4-enine + UDP + H(+) [RHEA:70243]
  N-(9Z-octadecenoyl)-sphing-4-enine + UDP-alpha-D-xylose = beta-D-xylosyl-(1<->1')-N-(9Z-octadecenoyl)-sphing-4-enine + UDP + H(+) [RHEA:70247]
